EMBL GEMs Novibacillus thermophilus SG 1: Glycolysis / Gluconeogenesis
Organism: Novibacillus thermophilus SG 1
16 reactions and 20 genes.
The model file names no subsystems; reactions are grouped by the subsystem or pathway that their identifiers have in BiGG, VMH, KEGG or MetaCyc, so a group may be only a fragment of its pathway.

- Ethanol + NADP+ <=> Acetaldehyde + H+ + NADPH in the cytosol. Alcohol dehydrogenase (ethanol, NADP) (EC 1.1.1.1, 1.1.1.184, 1.1.1.2), encoded by WP_077719224.1.
- D-Glycerate 2-phosphate <=> H2O + Phosphoenolpyruvate in the cytosol. Enolase (EC 4.2.1.11), encoded by WP_077720887.1.
- ADP + H+ + Phosphoenolpyruvate => ATP + Pyruvate in the cytosol. Pyruvate kinase (EC 2.7.1.40), encoded by WP_077718846.1.
- NAD+ + Dihydrolipolprotein => H+ + NADH + Lipoylprotein in the cytosol. Glycine-cleavage complex (EC 1.8.1.4), encoded by WP_077718744.1.
- ATP + D-Glucose => ADP + D-Glucose 6-phosphate + H+ in the cytosol. Hexokinase (D-glucose:ATP) (EC 2.7.1.2), encoded by WP_077718563.1 or WP_077718839.1 or WP_077719767.1.
- D-Glucose 6-phosphate <=> D-Fructose 6-phosphate in the cytosol. Glucose-6-phosphate isomerase (EC 5.3.1.9), encoded by WP_077721007.1.
- ATP + D-Fructose 6-phosphate => ADP + D-Fructose 1,6-bisphosphate + H+ in the cytosol. Phosphofructokinase (EC 2.7.1.11), encoded by WP_077718845.1.
- D-Fructose 1,6-bisphosphate <=> Dihydroxyacetone phosphate + Glyceraldehyde 3-phosphate in the cytosol. Fructose-bisphosphate aldolase (EC 4.1.2.13), encoded by WP_077720053.1 or WP_077720169.1 or WP_077721080.1.
- Dihydroxyacetone phosphate <=> Glyceraldehyde 3-phosphate in the cytosol. Triose-phosphate isomerase (EC 5.3.1.1), encoded by WP_077720889.1.
- Glyceraldehyde 3-phosphate + NAD+ + Phosphate <=> 3-Phospho-D-glyceroyl phosphate + H+ + NADH in the cytosol. Glyceraldehyde-3-phosphate dehydrogenase (EC 1.2.1.59), encoded by WP_077718705.1 or WP_077720891.1.
- 3-Phospho-D-glyceroyl phosphate + H+ + NADPH => Glyceraldehyde 3-phosphate + NADP+ + Phosphate in the cytosol. Glyceraldehyde-3-phosphate dehydrogenase (NAD(P)+) (phosphorylating) (EC 1.2.1.59), encoded by WP_077718705.1.
- D-Fructose 1,6-bisphosphate + H2O => D-Fructose 6-phosphate + Phosphate in the cytosol. Fructose-bisphosphatase (EC 3.1.3.11), encoded by WP_077721077.1.
- D-Glycerate 2-phosphate <=> 3-Phospho-D-glycerate in the cytosol. Phosphoglycerate mutase (EC 5.4.2.12), encoded by WP_077719255.1 or WP_077720022.1 or WP_077720314.1.
- Glycogen + Phosphate => D-Glucose 1-phosphate in the cytosol. Glycogen phosphorylase, no gene assigned.
- ATP + D-Glucose 1-phosphate + H+ => ADPglucose + Diphosphate in the cytosol. Glucose-1-phosphate adenylyltransferase (EC 2.7.7.27), no gene assigned.
- ADPglucose => ADP + Glycogen + H+ in the cytosol. Glycogen synthase (ADPGlc) (EC 2.4.1.21), encoded by WP_077720594.1.